Pathway: Ribosome biogenesis in eukaryotes - Herpailurus yagouaroundi (jaguarundi)
KEGG pathway pyu03008
Organism: Herpailurus yagouaroundi (jaguarundi) (Eukaryotes > Animals > Mammals > Carnivora)
Projected from a reference pathway through KEGG orthologs, so not all of it need apply to this organism.
Class: Genetic Information Processing > Translation

[Genes]
POP1 (121042754): ribonuclease P/MRP protein subunit POP1 [K01164; EC 3.1.26.5]
CSNK2A1 (121012365): casein kinase II subunit alpha [K03097; EC 2.7.11.1]
CSNK2A2 (121045379): casein kinase II subunit alpha' [K03097; EC 2.7.11.1]
CSNK2B (121022378): casein kinase II subunit beta [K03115]
EIF6 (121012269): translation initiation factor 6 [K03264]
POP5 (121010222): ribonuclease P/MRP protein subunit POP5 [K03537; EC 3.1.26.5]
POP4 (121011329): ribonuclease P protein subunit POP4 [K03538; EC 3.1.26.5]
RPP30 (121036984): ribonuclease P/MRP protein subunit RPP1 [K03539; EC 3.1.26.5]
DROSHA (121043068): ribonuclease 3 isoform X1 [K03685; EC 3.1.26.3]
GTPBP4 (121014906): nucleolar GTP-binding protein [K06943]
RIOK1 (121020548): RIO kinase 1 [K07178; EC 2.7.11.1]
RIOK2 (121012574): RIO kinase 2 [K07179; EC 2.7.11.1]
NMD3 (121033931): 60S ribosomal export protein NMD3 [K07562]
RAN (121010445): GTP-binding nuclear protein Ran [K07936]
RCL1 (121013704): RNA 3'-terminal phosphate cyclase-like protein [K11108]
GAR1 (121031056): H/ACA ribonucleoprotein complex subunit 1 [K11128]
121041845: LOW QUALITY PROTEIN: H/ACA ribonucleoprotein complex subunit 1-like [K11128]
121026832: H/ACA ribonucleoprotein complex subunit 2 [K11129]
121026835: H/ACA ribonucleoprotein complex subunit 2 [K11129]
121026836: H/ACA ribonucleoprotein complex subunit 2-like [K11129]
121026838: H/ACA ribonucleoprotein complex subunit 2-like [K11129]
121033895: H/ACA ribonucleoprotein complex subunit 3-like [K11130]
NOP10 (121041435): H/ACA ribonucleoprotein complex subunit 3 [K11130]
DKC1 (121024829): H/ACA ribonucleoprotein complex subunit DKC1 [K11131; EC 5.4.99.-]
NOB1 (121009726): RNA-binding protein NOB1 [K11883]
121033764: 5'-3' exoribonuclease 1 isoform X1 [K12618; EC 3.1.13.-]
XRN2 (121012555): 5'-3' exoribonuclease 2 isoform X1 [K12619; EC 3.1.13.-]
SNU13 (121040265): U4/U6 small nuclear ribonucleoprotein SNU13 [K12845]
REXO2 (121035416): oligoribonuclease, mitochondrial [K13288; EC 3.1.-.-]
121021741: LOW QUALITY PROTEIN: nuclear RNA export factor 3-like [K14284]
NXF1 (121023822): nuclear RNA export factor 1 isoform X1 [K14284]
121024356: nuclear RNA export factor 2-like [K14284]
121024860: LOW QUALITY PROTEIN: nuclear RNA export factor 2-like [K14284]
NXT1 (121012565): NTF2-related export protein 1 [K14285]
NXT2 (121025707): NTF2-related export protein 2 isoform X1 [K14285]
XPO1 (121016240): exportin-1 [K14290]
121045197: small nucleolar RNA U3 [K14483]
NAT10 (121043569): N-acetyltransferase 10 [K14521; EC 2.3.1.-]
RPP38 (121014773): ribonucleases P/MRP protein subunit RPP38 [K14523; EC 3.1.26.5]
RPP25L (121034600): ribonucleases P/MRP protein subunit RPP25 [K14525; EC 3.1.26.5]
RPP25 (121042002): ribonucleases P/MRP protein subunit RPP25 [K14525; EC 3.1.26.5]
POP7 (121017642): ribonuclease P/MRP protein subunit RPP20 [K14527; EC 3.1.26.5]
RPP40 (121020596): ribonucleases P/MRP protein subunit RPP40 [K14530; EC 3.1.26.5]
EFL1 (121042305): ribosome assembly protein 1 [K14536; EC 3.6.5.-]
GNL2 (121026781): nuclear GTP-binding protein [K14537]
GNL3 (121016865): nuclear GTP-binding protein [K14538]
LSG1 (121036423): large subunit GTPase 1 [K14539; EC 3.6.1.-]
NOL6 (121034577): U3 small nucleolar RNA-associated protein 22 [K14544]
RRP7A (121040233): ribosomal RNA-processing protein 7 [K14545]
WDR43 (121044295): U3 small nucleolar RNA-associated protein 5 [K14546]
UTP4 (121009708): U3 small nucleolar RNA-associated protein 4 [K14548]
UTP15 (121014574): U3 small nucleolar RNA-associated protein 15 [K14549]
HEATR1 (121023232): U3 small nucleolar RNA-associated protein 10 [K14550]
WDR75 (121030817): NET1-associated nuclear protein 1 (U3 small nucleolar RNA-associated protein 17) [K14552]
UTP18 (121044776): U3 small nucleolar RNA-associated protein 18 [K14553]
WDR36 (121012109): U3 small nucleolar RNA-associated protein 21 [K14554]
TBL3 (121019693): U3 small nucleolar RNA-associated protein 13 [K14555]
WDR3 (121027787): U3 small nucleolar RNA-associated protein 12 [K14556]
UTP6 (121017162): U3 small nucleolar RNA-associated protein 6 [K14557]
PWP2 (121035878): periodic tryptophan protein 2 [K14558]
MPHOSPH10 (121042517): U3 small nucleolar RNA-associated protein MPP10 [K14559]
IMP3 (121042022): U3 small nucleolar ribonucleoprotein protein IMP3 [K14560]
IMP4 (121022554): U3 small nucleolar ribonucleoprotein protein IMP4 [K14561]
TCOF1 (121045077): Treacher Collins syndrome protein [K14562]
FBLL1 (121010619): rRNA 2'-O-methyltransferase fibrillarin [K14563; EC 2.1.1.-]
FBL (121011454): rRNA 2'-O-methyltransferase fibrillarin [K14563; EC 2.1.1.-]
NOP56 (121012407): nucleolar protein 56 [K14564]
NOP58 (121030925): nucleolar protein 58 [K14565]
FCF1 (121032048): U3 small nucleolar RNA-associated protein 24 [K14566]
UTP14A (121025525): U3 small nucleolar RNA-associated protein 14 [K14567]
EMG1 (121021917): rRNA small subunit pseudouridine methyltransferase Nep1 [K14568; EC 2.1.1.260]
BMS1 (121036972): ribosome biogenesis protein BMS1 [K14569]
REXO5 (121019419): RNA exonuclease [K14570; EC 3.1.-.-]
REXO1 (121021385): RNA exonuclease [K14570; EC 3.1.-.-]
121034542: RNA exonuclease [K14570; EC 3.1.-.-]
NVL (121015183): ribosome biogenesis ATPase [K14571]
MDN1 (121029779): midasin [K14572]
RBM28 (121028377): nucleolar protein 4 [K14573]
SBDS (121017777): ribosome maturation protein SDO1 [K14574]
AFG2A (121029984): ATPase family gene 2 protein homolog A [K14575]
AK6 (121014880): adenylate kinase isoenzyme 6 isoform X1 [K18532; EC 2.7.4.3]
